MapMan bin: Protein biosynthesis > organelle machinery > plastidial ribosome > plastidial ribosome-associated proteins > ribosome biogenesis GTPase (RgbA)
Species: Gossypium hirsutum
Database: MapMan bin assignment (PLAZA 5.0)
Identifier: 17.7.2.3.7
Parent bin: Protein biosynthesis > organelle machinery > plastidial ribosome > plastidial ribosome-associated proteins

Genes assigned to this bin (2):
- Gohir.D11G128100
- Gohir.A11G122800
